(R)-mevalonate biosynthesis in Phocoena sinus

Class: Metabolic intermediate biosynthesis. Proteins placed by automatic annotation (unreviewed entries).

Sub-pathway: (R)-mevalonate from acetyl-CoA
Step 2 of 3: hydroxymethylglutaryl-CoA synthase (EC 2.3.3.10). Genes: ENSPSNG00000003958.1 (A0A8C9B491), HMGCS1 (A0A8C9E3L2)
  acetoacetyl-CoA + acetyl-CoA + H2O = (3S)-3-hydroxy-3-methylglutaryl-CoA + CoA + H(+) [RHEA:10188]
Step 3 of 3: hydroxymethylglutaryl-CoA reductase (NADPH) (EC 1.1.1.34). Genes: HMGCR (A0A8C9BAV1)
  (R)-mevalonate + 2 NADP(+) + CoA = (3S)-3-hydroxy-3-methylglutaryl-CoA + 2 NADPH + 2 H(+) [RHEA:15989]
